Chlorocyclohexane and chlorobenzene degradation - Gordonia terrae
KEGG pathway gta00361
Organism: Gordonia terrae (Prokaryotes > Bacteria > Actinomycetota > Gordonia)
Derived from the reference map by orthology, which does not show that the pathway is active here.
Class: Metabolism > Xenobiotics biodegradation and metabolism

## Reactions
  1,3,4,6-Tetrachloro-1,4-cyclohexadiene => 2,4,5-Trichloro-2,5-cyclohexadiene-1-ol. 1,3,4,6-Tetrachloro-1,4-cyclohexadiene + H2O <=> 2,4,5-Trichloro-2,5-cyclohexadiene-1-ol + Hydrochloric acid (R05369, EC 3.8.1.5). Catalysed by haloalkane dehalogenase: BCM27_13340.
  2,4,5-Trichloro-2,5-cyclohexadiene-1-ol => 2,5-Dichloro-2,5-cyclohexadiene-1,4-diol. 2,4,5-Trichloro-2,5-cyclohexadiene-1-ol + H2O <=> 2,5-Dichloro-2,5-cyclohexadiene-1,4-diol + Hydrochloric acid (R05370, EC 3.8.1.5). Catalysed by haloalkane dehalogenase: BCM27_13340.
  2,5-Dichloro-carboxymethylenebut-2-en-4-olide => 2,5-Dichloro-4-oxohex-2-enedioate. 2,5-Dichloro-carboxymethylenebut-2-en-4-olide + H2O <=> 2,5-Dichloro-4-oxohex-2-enedioate (R06835, EC 3.1.1.45). Catalysed by carboxymethylenebutenolidase: BCM27_23560.
  Chloroacetic acid => Glycolate. Chloroacetic acid + H2O <=> Glycolate + Hydrochloric acid (R05287, EC 3.8.1.2). Catalysed by 2-haloacid dehalogenase: BCM27_02840.
  cis-2-Chloro-4-carboxymethylenebut-2-en-1,4-olide => 2-Chloromaleylacetate. cis-2-Chloro-4-carboxymethylenebut-2-en-1,4-olide + H2O <=> 2-Chloromaleylacetate (R05511, EC 3.1.1.45). Catalysed by carboxymethylenebutenolidase: BCM27_23560.
  trans-4-Carboxymethylenebut-2-en-4-olide => 2-Maleylacetate. trans-4-Carboxymethylenebut-2-en-4-olide + H2O <=> 2-Maleylacetate (R06838, EC 3.1.1.45). Catalysed by carboxymethylenebutenolidase: BCM27_23560.
  4-Chlorocatechol => 3-Chloro-cis,cis-muconate. 4-Chlorocatechol + Oxygen <=> 3-Chloro-cis,cis-muconate (R04258, EC 1.13.11.1). Catalysed by catechol 1,2-dioxygenase: BCM27_21575.
  cis-4-Carboxymethylenebut-2-en-4-olide => 2-Maleylacetate. cis-4-Carboxymethylenebut-2-en-4-olide + H2O <=> 2-Maleylacetate (R03893, EC 3.1.1.45). Catalysed by carboxymethylenebutenolidase: BCM27_23560.
  Protoanemonin => cis-Acetylacrylate. Protoanemonin + H2O <=> cis-Acetylacrylate (R05510, EC 3.1.1.45). Catalysed by carboxymethylenebutenolidase: BCM27_23560.
  beta-1,2,3,4,5,6-Hexachlorocyclohexane => beta-2,3,4,5,6-Pentachlorocyclohexanol. beta-1,2,3,4,5,6-Hexachlorocyclohexane + H2O <=> beta-2,3,4,5,6-Pentachlorocyclohexanol + Hydrochloric acid (R07669, EC 3.8.1.5). Catalysed by haloalkane dehalogenase: BCM27_13340.
  beta-2,3,4,5,6-Pentachlorocyclohexanol => beta-2,3,5,6-Tetrachloro-1,4-cyclohexanediol. beta-2,3,4,5,6-Pentachlorocyclohexanol + H2O <=> beta-2,3,5,6-Tetrachloro-1,4-cyclohexanediol + Hydrochloric acid (R07670, EC 3.8.1.5). Catalysed by haloalkane dehalogenase: BCM27_13340.
  Tetrachlorocatechol => Tetrachloro-cis,cis-muconate. Tetrachlorocatechol + Oxygen <=> Tetrachloro-cis,cis-muconate (R09134, EC 1.13.11.1). Catalysed by catechol 1,2-dioxygenase: BCM27_21575.
  2,3,5-Trichlorodienelactone => 2,3,5-Trichloromaleylacetate. 2,3,5-Trichlorodienelactone + H2O <=> 2,3,5-Trichloromaleylacetate (R09136, EC 3.1.1.45). Catalysed by carboxymethylenebutenolidase: BCM27_23560.
